# Nicotinate and nicotinamide metabolism - Chlorobium phaeobacteroides BS1
KEGG pathway cpb00760
Organism: Chlorobium phaeobacteroides BS1 (Prokaryotes > Bacteria > Chlorobiota > Chlorobium)
The steps and any description are KEGG's general ones. This genome's genes are matched to them by orthology.
Class: Metabolism > Metabolism of cofactors and vitamins

NAD biosynthesis, aspartate => quinolinate => NAD (module M00115, complete in this genome)
1) L-Aspartate => Iminoaspartate. L-Aspartate + Oxygen <=> Iminoaspartate + Hydrogen peroxide (R00481, EC 1.4.3.16). Catalysed by L-aspartate oxidase: Cphamn1_1812.
2) Iminoaspartate => Quinolinate. Quinolinate + 2 H2O + Orthophosphate <=> Iminoaspartate + Glycerone phosphate (R04292, EC 2.5.1.72). Catalysed by quinolinate synthase: Cphamn1_1800.
3) Quinolinate => Nicotinate D-ribonucleotide. Nicotinate D-ribonucleotide + Diphosphate + CO2 <=> Quinolinate + 5-Phospho-alpha-D-ribose 1-diphosphate (R03348, EC 2.4.2.19). Catalysed by nicotinate-nucleotide pyrophosphorylase (carboxylating): Cphamn1_2190.
4) Nicotinate D-ribonucleotide <=> Deamino-NAD+. ATP + Nicotinate D-ribonucleotide <=> Diphosphate + Deamino-NAD+ (R03005, EC 2.7.7.18). Catalysed by nicotinate-nucleotide adenylyltransferase: Cphamn1_2488.
5) Deamino-NAD+ => NAD+. ATP + Deamino-NAD+ + Ammonia <=> AMP + Diphosphate + NAD+ (R00189, EC 6.3.1.5). Catalysed by NAD+ synthase: Cphamn1_1813.

Further reactions
- Succinate semialdehyde => Succinate. Succinate semialdehyde + NAD+ + H2O <=> Succinate + NADH + H+ (R00713, EC 1.2.1.16). Catalysed by succinate-semialdehyde dehydrogenase / glutarate-semialdehyde dehydrogenase: Cphamn1_2056.
- Succinate semialdehyde => Succinate. Succinate semialdehyde + NADP+ + H2O <=> Succinate + NADPH + H+ (R00714, EC 1.2.1.16, 1.2.1.79). Catalysed by succinate-semialdehyde dehydrogenase / glutarate-semialdehyde dehydrogenase: Cphamn1_2056.
- Nicotinate D-ribonucleotide => Nicotinate D-ribonucleoside. Nicotinate D-ribonucleotide + H2O <=> Nicotinate D-ribonucleoside + Orthophosphate (R03346, EC 3.1.3.5). Catalysed by 5'/3'-nucleotidase: Cphamn1_2041.
- Nicotinate D-ribonucleoside <=> Nicotinate. Nicotinate D-ribonucleoside + Orthophosphate <=> Nicotinate + alpha-D-Ribose 1-phosphate + H+ (R02295, EC 2.4.2.1). Catalysed by purine-nucleoside phosphorylase: Cphamn1_1782.
- Nicotinamide D-ribonucleotide <=> NAD+. ATP + Nicotinamide D-ribonucleotide <=> Diphosphate + NAD+ (R00137, EC 2.7.7.18). Catalysed by nicotinate-nucleotide adenylyltransferase: Cphamn1_2488.
- NAD+ => NADP+. ATP + NAD+ <=> ADP + NADP+ (R00104, EC 2.7.1.23). Catalysed by NAD+ kinase: Cphamn1_2432.
- NAD+ => Nicotinamide. NAD+ + Histone N6-acetyl-L-lysine + H2O <=> Nicotinamide + Histone-L-lysine + O-Acetyl-ADP-ribose + H+ (R10633, EC 2.3.1.286). Catalysed by NAD-dependent protein deacetylase/lipoamidase: Cphamn1_0527.
- NAD+ => Nicotinamide. NAD+ + Protein N6-acetyl-L-lysine + H2O <=> Nicotinamide + Protein lysine + O-Acetyl-ADP-ribose + H+ (R10634, EC 2.3.1.286). Catalysed by NAD-dependent protein deacetylase/lipoamidase: Cphamn1_0527.
- Nicotinamide D-ribonucleotide => Nicotinamide-beta-riboside. Nicotinamide D-ribonucleotide + H2O <=> Nicotinamide-beta-riboside + Orthophosphate (R02323, EC 3.1.3.5). Catalysed by 5'/3'-nucleotidase: Cphamn1_2041.
- Nicotinamide-beta-riboside <=> Nicotinamide. Nicotinamide-beta-riboside + Orthophosphate <=> Nicotinamide + alpha-D-Ribose 1-phosphate (R02294, EC 2.4.2.1). Catalysed by purine-nucleoside phosphorylase: Cphamn1_1782.

Compounds on the reference map, across all species
NAD+; NADP+; Pyruvate; L-Aspartate; Glycerone phosphate; Fumarate; Nicotinamide; Propanoate; Succinate semialdehyde; Nicotinate; Nicotinamide D-ribonucleotide; Deamino-NAD+; 2,3-Dimethylmaleate; N-Methylnicotinate; 6-Hydroxynicotinate; (S)-6-Hydroxynicotine; 2,5-Dihydroxypyridine; Nicotinate D-ribonucleotide; 6-Hydroxypseudooxynicotine; Maleic acid; Maleamate; Methylitaconate; 1-Methylnicotinamide; 2-Methyleneglutarate; (R)-6-Hydroxynicotine; 2,6-Dihydroxypyridine; Nicotinamide-beta-riboside; 2,3,6-Trihydroxypyridine; (2R,3S)-2,3-Dimethylmalate; Quinolinate; 6-Oxo-1,4,5,6-tetrahydronicotinate; Nicotinurate; Iminoaspartate; Nicotinate D-ribonucleoside; N1-Methyl-2-pyridone-5-carboxamide; N1-Methyl-4-pyridone-5-carboxamide; 1-Methylpyrrolinium; 2,6-Dihydroxynicotinate; 2,6-Dihydroxypseudooxynicotine; 4-Methylaminobutyrate; (R,S)-Nicotine; 2,6-Dihydroxy-N-methylmyosmine; Blue pigment; 2-Formylglutarate; (S)-2-(Hydroxymethyl)glutarate; N-Formylmaleamic acid; 6-Hydroxy-3-succinoylpyridine

Modules complete in this genome
- NAD biosynthesis, aspartate => quinolinate => NAD (M00115)
